Cysteine and methionine metabolism - Etheostoma spectabile (orangethroat darter)
KEGG pathway esp00270
Organism: Etheostoma spectabile (orangethroat darter) (Eukaryotes > Animals > Fishes > other Teleostei)
The steps and any description are KEGG's general ones. This genome's genes are matched to them by orthology.
Class: Metabolism > Amino acid metabolism

Cysteine and methionine are sulfur-containing amino acids. Cysteine is synthesized from serine through different pathways in different organism groups. In bacteria and plants, cysteine is converted from serine (via acetylserine) by transfer of hydrogen sulfide. In animals, methionine-derived homocysteine is used as sulfur source and its condensation product with serine (cystathionine) is converted to cysteine. Cysteine is metabolized to pyruvate in multiple routes. Methionine is an essential amino acid, which animals cannot synthesize. In bacteria and plants, methionine is synthesized from aspartate. S-Adenosylmethionine (SAM), synthesized from methionine and ATP, is a methyl group donor in many important transfer reactions including DNA methylation for regulation of gene expression. SAM may also be used to regenerate methionine in the methionine salvage pathway.

Methionine salvage pathway (module M00034, complete in this genome)
1. L-Methionine => S-Adenosyl-L-methionine. Orthophosphate + Diphosphate + S-Adenosyl-L-methionine <=> ATP + L-Methionine + H2O (R00177, EC 2.5.1.6). Catalysed by S-adenosylmethionine synthetase: 116671201, mat2b (116678851), mat2ab (116688853), mat2al (116704010), mat1a (116704943).
2. S-Adenosyl-L-methionine => S-Adenosylmethioninamine. S-Adenosyl-L-methionine + H+ <=> S-Adenosylmethioninamine + CO2 (R00178, EC 4.1.1.50). Catalysed by S-adenosylmethionine decarboxylase: amd1 (116705964).
3. S-Adenosylmethioninamine => 5'-Methylthioadenosine. S-Adenosylmethioninamine + Putrescine <=> 5'-Methylthioadenosine + Spermidine (R01920, EC 2.5.1.16). Catalysed by spermidine synthase: srm (116692364).
4. 5'-Methylthioadenosine => 5-Methylthio-D-ribose. Reaction R01401. No gene is listed for this step.
5. 5-Methylthio-D-ribose => S-Methyl-5-thio-D-ribose 1-phosphate. Reaction R04143. No gene is listed for this step.
  Alternative to steps 4-5: 5'-Methylthioadenosine => S-Methyl-5-thio-D-ribose 1-phosphate. 5'-Methylthioadenosine + Orthophosphate <=> Adenine + S-Methyl-5-thio-D-ribose 1-phosphate (R01402, EC 2.4.2.28). Catalysed by 5'-methylthioadenosine phosphorylase: mtap (116697835).
6. S-Methyl-5-thio-D-ribose 1-phosphate <=> S-Methyl-5-thio-D-ribulose 1-phosphate (R04420, EC 5.3.1.23). Catalysed by methylthioribose-1-phosphate isomerase: mri1 (116703549).
7. S-Methyl-5-thio-D-ribulose 1-phosphate => 2,3-Diketo-5-methylthiopentyl-1-phosphate. S-Methyl-5-thio-D-ribulose 1-phosphate <=> 2,3-Diketo-5-methylthiopentyl-1-phosphate + H2O (R07392, EC 4.2.1.109). Catalysed by methylthioribulose-1-phosphate dehydratase: apip (116690712).
8. 2,3-Diketo-5-methylthiopentyl-1-phosphate => 2-Hydroxy-3-keto-5-methylthiopentenyl-1-phosphate. Reaction R07393. No gene is listed for this step.
9. 2-Hydroxy-3-keto-5-methylthiopentenyl-1-phosphate => 1,2-Dihydroxy-5-(methylthio)pent-1-en-3-one. Reaction R07394. No gene is listed for this step.
  Alternative to steps 8-9: 2,3-Diketo-5-methylthiopentyl-1-phosphate => 1,2-Dihydroxy-5-(methylthio)pent-1-en-3-one. 2,3-Diketo-5-methylthiopentyl-1-phosphate + H2O <=> 1,2-Dihydroxy-5-(methylthio)pent-1-en-3-one + Orthophosphate (R07395, EC 3.1.3.77). Catalysed by enolase-phosphatase E1: enoph1 (116704018).
10. 1,2-Dihydroxy-5-(methylthio)pent-1-en-3-one => 4-Methylthio-2-oxobutanoic acid. 1,2-Dihydroxy-5-(methylthio)pent-1-en-3-one + Oxygen <=> 4-Methylthio-2-oxobutanoic acid + Formate (R07364, EC 1.13.11.54). Catalysed by 1,2-dihydroxy-3-keto-5-methylthiopentene dioxygenase: adi1 (116669967).
11. 4-Methylthio-2-oxobutanoic acid => L-Methionine. 4-Methylthio-2-oxobutanoic acid + L-Glutamate <=> L-Methionine + 2-Oxoglutarate (R07396, EC 2.6.1.5). Catalysed by tyrosine aminotransferase: 116693420, 116693421.

Methionine degradation (module M00035, complete in this genome)
1. L-Methionine => S-Adenosyl-L-methionine. Reaction R00177 (116671201, mat2b, mat2ab, mat2al, mat1a), as in step 1 of module M00034.
2. S-Adenosyl-L-methionine => S-Adenosyl-L-homocysteine. S-Adenosyl-L-methionine + DNA cytosine <=> S-Adenosyl-L-homocysteine + 5-Methylcytosine in DNA (R04858, EC 2.1.1.37). Catalysed by DNA (cytosine-5)-methyltransferase 1: dnmt1 (116703128); DNA (cytosine-5)-methyltransferase 3: dnmt3ab (116670342).
3. S-Adenosyl-L-homocysteine => L-Homocysteine. S-Adenosyl-L-homocysteine + H2O <=> Adenosine + L-Homocysteine (R00192, EC 3.13.2.1). Catalysed by adenosylhomocysteinase: ahcyl2b (116673077), 116687283, ahcy (116687623), ahcyl1 (116692862), 116694646.
4. L-Serine + L-Homocysteine => L-Cystathionine. L-Serine + L-Homocysteine <=> L-Cystathionine + H2O (R01290, EC 4.2.1.22). Catalysed by cystathionine beta-synthase: 116673670, cbsb (116698393).

Further reactions
  L-Cystathionine => L-Homocysteine. L-Cystathionine + H2O <=> L-Homocysteine + Ammonia + Pyruvate (R01286, EC 4.4.1.13). Catalysed by kynurenine---oxoglutarate transaminase / cysteine-S-conjugate beta-lyase / glutamine---phenylpyruvate transaminase: kyat3 (116695816), kyat1 (116703840).
  L-Homocysteine => L-Methionine. 5-Methyltetrahydrofolate + L-Homocysteine <=> Tetrahydrofolate + L-Methionine (R00946, EC 2.1.1.13). Catalysed by 5-methyltetrahydrofolate--homocysteine methyltransferase: mtr (116671503).
  L-Cystathionine <=> L-Cysteine. L-Cystathionine + H2O <=> L-Cysteine + Ammonia + 2-Oxobutanoate (R01001, EC 4.4.1.1). Catalysed by cystathionine gamma-lyase: cth (116695781).
  4-Methylthio-2-oxobutanoic acid => L-Methionine. L-Methionine + H2O + Oxygen <=> 4-Methylthio-2-oxobutanoic acid + Ammonia + Hydrogen peroxide (R00648, EC 1.4.3.2). Catalysed by L-amino-acid oxidase: il4i1 (116680441), 116695345, 116695346, 116695347.
  S-Adenosyl-L-methionine => S-Adenosyl-L-homocysteine. S-Adenosyl-L-methionine + Glycine <=> S-Adenosyl-L-homocysteine + Sarcosine (R00367, EC 2.1.1.20). Catalysed by glycine N-methyltransferase: gnmt (116669936).
  S-Adenosylmethioninamine => 5'-Methylthioadenosine. S-Adenosylmethioninamine + Spermidine <=> 5'-Methylthioadenosine + Spermine (R02869, EC 2.5.1.22). Catalysed by spermine synthase: sms (116700396).
  1,2-Dihydroxy-5-(methylthio)pent-1-en-3-one => 3-(Methylthio)propanoate. 1,2-Dihydroxy-5-(methylthio)pent-1-en-3-one + Oxygen <=> 3-(Methylthio)propanoate + Formate + CO (R07363, EC 1.13.11.53). Catalysed by 1,2-dihydroxy-3-keto-5-methylthiopentene dioxygenase: adi1.
  L-Homocysteine => L-Methionine. Betaine + L-Homocysteine <=> N,N-Dimethylglycine + L-Methionine (R02821, EC 2.1.1.5). Catalysed by betaine-homocysteine S-methyltransferase: 116689207, 116689257.
  L-Homocysteine => L-Methionine. S-Methyl-L-methionine + L-Homocysteine <=> 2 L-Methionine (R11063, EC 2.1.1.10). Catalysed by homocysteine S-methyltransferase: zgc:172121 (116696066).
  2-Oxobutanoate <=> (S)-2-Aminobutanoate. (S)-2-Aminobutanoate + 2-Oxoglutarate <=> 2-Oxobutanoate + L-Glutamate (R10991, EC 2.6.1.42). Catalysed by branched-chain amino acid aminotransferase: bcat1 (116672949), bcat2 (116703802).
  (S)-2-Aminobutanoate => gamma-L-Glutamyl-L-2-aminobutyrate. ATP + L-Glutamate + (S)-2-Aminobutanoate <=> ADP + Orthophosphate + gamma-L-Glutamyl-L-2-aminobutyrate (R10993, EC 6.3.2.2). Catalysed by glutamate---cysteine ligase catalytic subunit: gclc (116705608); glutamate---cysteine ligase regulatory subunit: gclm (116695830).
  gamma-L-Glutamyl-L-2-aminobutyrate => Ophthalmate. ATP + gamma-L-Glutamyl-L-2-aminobutyrate + Glycine <=> ADP + Orthophosphate + Ophthalmate (R10994, EC 6.3.2.3). Catalysed by glutathione synthase: gss (116691885).
  2-Oxobutanoate <=> (S)-2-Aminobutanoate. L-Alanine + 2-Oxobutanoate <=> Pyruvate + (S)-2-Aminobutanoate (R10992, EC 2.6.1.44). Catalysed by alanine-glyoxylate transaminase / (R)-3-amino-2-methylpropionate-pyruvate transaminase: agxt2 (116704419).
  L-Cysteine <=> Pyruvate. L-Cysteine + H2O <=> Hydrogen sulfide + Pyruvate + Ammonia (R00782, EC 4.4.1.1, 4.4.1.13). Catalysed by kynurenine---oxoglutarate transaminase / cysteine-S-conjugate beta-lyase / glutamine---phenylpyruvate transaminase: kyat3, kyat1; cystathionine gamma-lyase: cth.
  L-Cysteine => 3-Sulfino-L-alanine. L-Cysteine + Oxygen <=> 3-Sulfino-L-alanine (R00893, EC 1.13.11.20). Catalysed by cysteine dioxygenase: cdo1 (116689211).
  3-Sulfino-L-alanine => 3-Sulfinylpyruvate. 3-Sulfino-L-alanine + 2-Oxoglutarate <=> 3-Sulfinylpyruvate + L-Glutamate (R02619, EC 2.6.1.1). Catalysed by aspartate aminotransferase, cytoplasmic: got1l1 (116690198), got1 (116705224); aspartate aminotransferase, mitochondrial: got2b (116673869).
  L-Cysteine <=> Mercaptopyruvate. L-Cysteine + 2-Oxoglutarate <=> Mercaptopyruvate + L-Glutamate (R00895, EC 2.6.1.3). Catalysed by cysteine transaminase: zgc:110843 (116685967).
  Mercaptopyruvate => 3-Mercaptolactate. 3-Mercaptolactate + NAD+ <=> Mercaptopyruvate + NADH + H+ (R03104, EC 1.1.1.27). Catalysed by L-lactate dehydrogenase: ldhba (116672892), 116694117, ldha (116694273).
  Mercaptopyruvate => Pyruvate. Mercaptopyruvate + Thioredoxin <=> Hydrogen sulfide + Pyruvate + Thioredoxin disulfide (R03105, EC 2.8.1.2). Catalysed by thiosulfate/3-mercaptopyruvate sulfurtransferase: mpst (116701028), mpst (116703793).
  L-Cysteine <=> Mercaptopyruvate. L-Cysteine + 2-Oxoglutarate <=> Mercaptopyruvate + Glutamate (R00896, EC 2.6.1.1). Catalysed by aspartate aminotransferase, cytoplasmic: got1l1, got1; aspartate aminotransferase, mitochondrial: got2b.
  L-Cysteate <=> 3-Sulfopyruvate. L-Cysteate + 2-Oxoglutarate <=> 3-Sulfopyruvate + L-Glutamate (R02433, EC 2.6.1.1). Catalysed by aspartate aminotransferase, cytoplasmic: got1l1, got1; aspartate aminotransferase, mitochondrial: got2b.
  L-Cystine => Thiocysteine. L-Cystine + H2O <=> Pyruvate + Ammonia + Thiocysteine (R02408, EC 4.4.1.1, 4.4.1.13). Catalysed by kynurenine---oxoglutarate transaminase / cysteine-S-conjugate beta-lyase / glutamine---phenylpyruvate transaminase: kyat3, kyat1; cystathionine gamma-lyase: cth.
  L-Serine => Dehydroalanine. L-Serine <=> Dehydroalanine + H2O (R00590, EC 4.3.1.17). Catalysed by L-serine/L-threonine ammonia-lyase: sdsl (116670115), 116686694.
  O-Phospho-L-serine <=> 3-Phosphonooxypyruvate. O-Phospho-L-serine + 2-Oxoglutarate <=> 3-Phosphonooxypyruvate + L-Glutamate (R04173, EC 2.6.1.52). Catalysed by phosphoserine aminotransferase: psat1 (116689784).
  3-Phosphonooxypyruvate <=> 3-Phospho-D-glycerate. 3-Phospho-D-glycerate + NAD+ <=> 3-Phosphonooxypyruvate + NADH + H+ (R01513, EC 1.1.1.95). Catalysed by D-3-phosphoglycerate dehydrogenase / 2-oxoglutarate reductase: phgdh (116697621).
  (2R)-3-Sulfolactate <=> 3-Sulfopyruvate. (2R)-3-Sulfolactate + NAD+ <=> 3-Sulfopyruvate + NADH + H+ (R07136, EC 1.1.1.37). Catalysed by malate dehydrogenase: 116689727, mdh1ab (116705257); malate dehydrogenase: mdh2 (116690746).

Modules complete in this genome
  Methionine degradation (M00035)
  Methionine salvage pathway (M00034)
  Cysteine biosynthesis, homocysteine + serine => cysteine (M00338)
